Dorso-ventral axis formation - Lucilia sericata (common green bottle fly)
KEGG pathway lsq04320
Organism: Lucilia sericata (common green bottle fly) (Eukaryotes > Animals > Insects > Diptera)
Projected from a reference pathway through KEGG orthologs, so not all of it need apply to this organism.
Class: Organismal Systems > Development and regeneration

[Interactions and regulation (reference wiring, genes placed by orthology)]
  aos inhibits Egfr.
  Egfr activates drk.
  119608062 [RHO]/119608139 [RHO] acts indirectly on Egfr.
  Sos binds drk.
  Ras85D binds drk.
  Ras85D activates 119602204 [BRAF].
  119602204 [BRAF] phosphorylates Dsor1.
  Dsor1 phosphorylates rl.
  rl phosphorylates pnt.
  rl inhibits aop.
  pnt inhibits br.
  119612426 [BRU] represses expression of 119614545 [GRK].
  119614545 [GRK] changes state to 119614545 [GRK].
  119614545 [GRK] activates Egfr.
  orb/119613857 [CPEB] induces expression of 119614545 [GRK].

[Genes]
  Egfr (119599625): epidermal growth factor receptor isoform X1 [K04361; EC 2.7.10.1]
  drk (119613399): growth factor receptor-bound protein 2 [K04364]
  Sos (119603503): protein son of sevenless [K03099]
  Ras85D (119604923): ras-like protein 1 [K07827]
  119602204: raf homolog serine/threonine-protein kinase Raf [K04365; EC 2.7.11.1]
  Dsor1 (119608188): dual specificity mitogen-activated protein kinase kinase dSOR1 isoform X1 [K04368; EC 2.7.12.2]
  rl (119610566): mitogen-activated protein kinase ERK-A [K04371; EC 2.7.11.24]
  aop (119603563): ets DNA-binding protein pokkuri [K03211]
  119608062: protein rhomboid [K23461; EC 3.4.21.105]
  119608139: protein rhomboid-like [K23461; EC 3.4.21.105]
  pnt (119602481): ETS-like protein pointed isoform X1 [K02678]
  br (119612736): broad-complex core protein isoform X1 [K02174]
  aos (119607671): protein giant-lens [K02104]
  N (119604598): neurogenic locus Notch protein [K02599]
  119614545: protein gurken-like isoform X1 [K02447]
  119612690: beta-1,4-mannosyltransferase egh [K02359; EC 2.4.1.-]
  119604076: beta-1,3-galactosyltransferase brn [K02175; EC 2.4.1.62, 2.4.1.-]
  enc (119609860): protein encore isoform X1 [K02360]
  orb (119602608): cytoplasmic polyadenylation element-binding protein isoform X1 [K02602]
  119613857: translational regulator orb2-like [K02602]
  119601004: protein argonaute-3 [K02156]
  aub (119602724): protein aubergine isoform X1 [K02156]
  piwi (119603006): protein piwi [K02156]
  sqd (119602432): RNA-binding protein squid isoform X1 [K03102]
  119612426: LOW QUALITY PROTEIN: CUGBP Elav-like family member 2 [K02177]
  capu (119616074): protein cappuccino isoform X1 [K02184]
  spir (119603381): protein spire isoform X1 [K02098]
